Pathway: Teichoic acid biosynthesis - Pseudactinotalea sp. HY158
KEGG pathway psei00552
Organism: Pseudactinotalea sp. HY158 (Prokaryotes > Bacteria > Actinomycetota > Pseudactinotalea)
Derived from the reference map by orthology, which does not show that the pathway is active here.
Class: Metabolism > Glycan biosynthesis and metabolism

[Reactions]
UDP-N-acetyl-D-glucosamine + di-trans,poly-cis-Undecaprenyl phosphate => N-Acetyl-alpha-D-glucosaminyl-diphospho-ditrans,octacis-undecaprenol. UDP-N-acetyl-D-glucosamine + di-trans,poly-cis-Undecaprenyl phosphate <=> N-Acetyl-alpha-D-glucosaminyl-diphospho-ditrans,octacis-undecaprenol + UMP (R12859, EC 2.7.8.33). Catalysed by UDP-GlcNAc:undecaprenyl-phosphate/decaprenyl-phosphate GlcNAc-1-phosphate transferase: GCE65_04770.
